EMBL GEMs Halanaerobium congolense WG6: Folate Metabolism
Organism: Halanaerobium congolense WG6
13 reactions and 15 genes.
The model file names no subsystems; reactions are grouped by the subsystem or pathway that their identifiers have in BiGG, VMH, KEGG or MetaCyc, so a group may be only a fragment of its pathway.

1. Alkaline phosphatase  Dihydroneopterin (AKP1), EC 3.1.3.1
   2-Amino-4-hydroxy-6-(erythro-1,2,3-trihydroxypropyl)dihydropteridine triphosphate + 3 H2O => Dihydroneopterin + 2 H+ + 3 Phosphate  (cytosol)
   Genes: C7954_RS00275

2. Dihydrofolate reductase (DHFOR2)
   7,8-Dihydrofolate + NADP+ <=> NADPH + Folate  (cytosol)
   Genes: C7954_RS01725

3. Formate-tetrahydrofolate ligase (FTHFLi), EC 6.3.4.3
   ATP + Formate + 5,6,7,8-Tetrahydrofolate => 10-Formyltetrahydrofolate + ADP + Phosphate  (cytosol)
   Genes: WP_089656127.1 or C7954_RS09765

4. Methenyltetrahydrofolate cyclohydrolase (MTHFC), EC 3.5.4.9
   H2O + 5,10-Methenyltetrahydrofolate <=> 10-Formyltetrahydrofolate + H+  (cytosol)
   Genes: C7954_RS09765 or WP_089716095.1

5. Glycolaldehyde dehydrogenase (GCALDD), EC 1.2.1.21
   Glycolaldehyde + H2O + NAD+ => Glycolate + 2 H+ + NADH  (cytosol)

6. Glycine Cleavage System (GLYCL), EC 2.1.2.10
   Glycine + NAD+ + 5,6,7,8-Tetrahydrofolate => CO2 + 5,10-Methylenetetrahydrofolate + NADH + Ammonium  (cytosol)
   Genes: WP_073157971.1 and WP_073157974.1 and WP_073157977.1 and WP_073157980.1 and WP_073159893.1

7. Methylenetetrahydrofolate dehydrogenase (NADP) (MTHFD), EC 1.5.1.5
   5,10-Methylenetetrahydrofolate + NADP+ <=> 5,10-Methenyltetrahydrofolate + NADPH  (cytosol)
   Genes: C7954_RS09765

8. Tetrahydrofolate aminomethyltransferase (THFAT), EC 2.1.2.10
   H2O + 5,10-Methenyltetrahydrofolate => 5-Formyltetrahydrofolate + H+  (cytosol)
   Genes: WP_089717836.1

9. 5 formethyltetrahydrofolate cyclo ligase (FTHFCL), EC 6.3.3.2
   5-Formyltetrahydrofolate + ATP => ADP + 5,10-Methenyltetrahydrofolate + Phosphate  (cytosol)
   Genes: C7954_RS07580

10. 5,10-methylenetetrahydrofolate reductase (NADH) (MTHFR2), EC 1.5.1.20
   2 H+ + 5,10-Methylenetetrahydrofolate + NADH => 5-Methyltetrahydrofolate + NAD+  (cytosol)
   Genes: WP_089716847.1

11. 5,10-methylenetetrahydrofolate reductase (NADH) (MTHFR2_1), EC 1.5.1.20
   H+ + 5,10-Methylenetetrahydrofolate + NADH => 5-Methyltetrahydrofolate + NAD+  (cytosol)
   Genes: WP_089716847.1

12. 2-amino-4-hydroxy-6-hydroxymethyldihydropteridine diphosphokinase (HPPK)
   ATP + 2 Amino 4 hydroxy 6 hydroxymethyl 7 8 dihydropteridine => AMP + H+ + 2 Amino 4 hydroxy 6 hydroxymethyl 7 8 dihydropteridine diphosphate  (cytosol)
   Genes: WP_073160038.1

13. Dihydropteroate synthase (FOLD3), EC 2.5.1.15
   4-Aminobenzoate + 2 Amino 4 hydroxy 6 hydroxymethyl 7 8 dihydropteridine diphosphate => Dihydropteroate + Diphosphate  (cytosol)
   Genes: WP_073160034.1 or WP_073160038.1